MapMan bin: Cytoskeleton organisation > actin and tubulin folding > Prefoldin co-chaperone complex > component PFD3
Species: Oryza alta
Database: MapMan bin assignment (PLAZA 5.0)
Identifier: 20.3.2.3
Parent bin: Cytoskeleton organisation > actin and tubulin folding > Prefoldin co-chaperone complex

Genes assigned to this bin (2):
- GWHGAZTO015470
- GWHGAZTO067351
